One subsystem of EMBL GEMs Methylobacterium gossipiicola Gh 105, a genome-scale metabolic model of Methylobacterium gossipiicola Gh 105: 3 reactions and 2 genes.
The model file names no subsystems; reactions are grouped by the subsystem or pathway that their identifiers have in BiGG, VMH, KEGG or MetaCyc, so a group may be only a fragment of its pathway.

reaction | equation | compartment | EC | gene rule | PMID
Acetoin dehydrogenase | NAD+ + R Acetoin -> H+ + NADH + Diacetyl | cytosol | 1.1.1.303 | WP_091971873.1 | -
Acetoin dehydrogenase | NADP+ + R Acetoin -> H+ + NADPH + Diacetyl | cytosol | - | WP_091971873.1 | -
HCO3 equilibration reaction | CO2 + H2O <-> H+ + Bicarbonate | cytosol | 4.2.1.1 | WP_091970527.1 (can also be spontaneous) | -

Subsystem: Butanoate metabolism